L-leucine biosynthesis in Ferriphaselus amnicola

Class: Amino-acid biosynthesis. Proteins placed by automatic annotation (unreviewed entries).

Sub-pathway: L-leucine from 3-methyl-2-oxobutanoate
Step 1 of 4: 2-isopropylmalate synthase (EC 2.3.3.13). Genes: leuA (OYT1_ch2148, A0A2Z6GDH1)
  3-methyl-2-oxobutanoate + acetyl-CoA + H2O = (2S)-2-isopropylmalate + CoA + H(+) [RHEA:21524]
Step 2 of 4: 3-isopropylmalate dehydratase (EC 4.2.1.33). Genes: leuD (OYT1_ch1740, A0A2Z6GCV0), leuC (OYT1_ch1742, A0A2Z6GD83)
  (2R,3S)-3-isopropylmalate = (2S)-2-isopropylmalate [RHEA:32287]
Step 3 of 4: 3-isopropylmalate dehydrogenase (EC 1.1.1.85). Genes: leuB (OYT1_ch1739, A0A2Z6GCM6)
  (2R,3S)-3-isopropylmalate + NAD(+) = 4-methyl-2-oxopentanoate + CO2 + NADH [RHEA:32271]
Step 4 of 4: branched-chain-amino-acid transaminase (EC 2.6.1.42). Genes: ilvE (OYT1_ch1527, A0A2Z6GD27)
  L-leucine + 2-oxoglutarate = 4-methyl-2-oxopentanoate + L-glutamate [RHEA:18321]
  L-valine + 2-oxoglutarate = 3-methyl-2-oxobutanoate + L-glutamate [RHEA:24813]
  L-isoleucine + 2-oxoglutarate = (S)-3-methyl-2-oxopentanoate + L-glutamate [RHEA:24801]
